FMN biosynthesis in Seriola lalandi dorsalis

Class: Cofactor biosynthesis. Proteins placed by automatic annotation (unreviewed entries).

Sub-pathway: FMN from riboflavin (ATP route)
Step 1 of 1: riboflavin kinase (EC 2.7.1.26). Genes: ENSSLDG00000020215.1 (A0A3B4YCX9)
  riboflavin + ATP = FMN + ADP + H(+) [RHEA:14357]
